# Arginine biosynthesis - Nothobranchius furzeri (turquoise killifish)
KEGG pathway nfu00220
Organism: Nothobranchius furzeri (turquoise killifish) (Eukaryotes > Animals > Fishes > other Teleostei)
Derived from the reference map by orthology, which does not show that the pathway is active here.
Class: Metabolism > Amino acid metabolism

[Urea cycle (module M00029, complete in this genome)]
1) Ammonia => Carbamoyl phosphate. 2 ATP + Ammonia + CO2 + H2O <=> 2 ADP + Orthophosphate + Carbamoyl phosphate (R00149, EC 6.3.4.16). Catalysed by carbamoyl-phosphate synthase (ammonia): cps1 (107396242).
2) Carbamoyl phosphate + L-Ornithine => L-Citrulline. Carbamoyl phosphate + L-Ornithine <=> Orthophosphate + L-Citrulline (R01398, EC 2.1.3.3). Catalysed by ornithine carbamoyltransferase: otc (107389829).
3) L-Citrulline + L-Aspartate => N-(L-Arginino)succinate. ATP + L-Citrulline + L-Aspartate <=> AMP + Diphosphate + N-(L-Arginino)succinate (R01954, EC 6.3.4.5). Catalysed by argininosuccinate synthase: ass1 (107374361).
4) N-(L-Arginino)succinate => L-Arginine + Fumarate. N-(L-Arginino)succinate <=> Fumarate + L-Arginine (R01086, EC 4.3.2.1). Catalysed by argininosuccinate lyase: asl (107386904).
5) L-Arginine => L-Ornithine + Urea. L-Arginine + H2O <=> L-Ornithine + Urea (R00551, EC 3.5.3.1). Catalysed by arginase: arg2 (107391937), arg1 (107387231).

[Ornithine-ammonia cycle (module M00978, partly present)]
1) Ammonia => L-Glutamine. ATP + L-Glutamate + Ammonia <=> ADP + Orthophosphate + L-Glutamine (R00253, EC 6.3.1.2). Catalysed by glutamine synthetase: glulb (107387366), 107375127, glula (107383951).
2) L-Glutamine => Carbamoyl phosphate. 2 ATP + L-Glutamine + HCO3- + H2O <=> 2 ADP + Orthophosphate + L-Glutamate + Carbamoyl phosphate (R00575, EC 6.3.5.5). Catalysed by carbamoyl-phosphate synthase / aspartate carbamoyltransferase / dihydroorotase: cad (107377848).
3) Carbamoyl phosphate => L-Citrulline. Reaction R01398 (otc), as in step 2 of module M00029.
4) L-Citrulline => N-(L-Arginino)succinate. Reaction R01954 (ass1), as in step 3 of module M00029.
5) N-(L-Arginino)succinate => L-Arginine. Reaction R01086 (asl), as in step 4 of module M00029.
6) L-Arginine => CO2 + Ammonia. Reaction R13308. No gene is listed for this step.

[Further reactions]
L-Glutamate => N-Acetyl-L-glutamate. Acetyl-CoA + L-Glutamate <=> CoA + N-Acetyl-L-glutamate (R00259, EC 2.3.1.1). Catalysed by N-acetylglutamate synthase: nags (107382230).
N-Acetylornithine => L-Ornithine. N-Acetylornithine + H2O <=> Acetate + L-Ornithine (R00669, EC 3.5.1.14). Catalysed by aminoacylase: acy1 (107385138).
L-Glutamate <=> Ammonia. L-Glutamate + NAD+ + H2O <=> 2-Oxoglutarate + Ammonia + NADH + H+ (R00243, EC 1.4.1.3). Catalysed by glutamate dehydrogenase (NAD(P)+): glud1b (107387751).
L-Glutamate <=> Ammonia. L-Glutamate + NADP+ + H2O <=> 2-Oxoglutarate + Ammonia + NADPH + H+ (R00248, EC 1.4.1.3). Catalysed by glutamate dehydrogenase (NAD(P)+): glud1b.
L-Arginine <=> L-Citrulline. 2 L-Arginine + 4 Oxygen + 3 NADPH + 3 H+ <=> 2 Nitric oxide + 2 L-Citrulline + 3 NADP+ + 4 H2O (R00557, EC 1.14.13.39). Catalysed by nitric-oxide synthase, brain: nos1 (107386248).
L-Glutamine => Ammonia. L-Glutamine + H2O <=> L-Glutamate + Ammonia (R00256, EC 3.5.1.2, 6.3.5.5). Catalysed by glutaminase: gls2b (107385378), gls2a (107391206), glsa (107384663); carbamoyl-phosphate synthase / aspartate carbamoyltransferase / dihydroorotase: cad.
2-Oxoglutarate => L-Glutamate. L-Alanine + 2-Oxoglutarate <=> Pyruvate + L-Glutamate (R00258, EC 2.6.1.2). Catalysed by alanine transaminase: 107383900, si:ch211-217a12.1 (107382969), 107394706, gpt (107383826).
2-Oxoglutarate => L-Glutamate. L-Aspartate + 2-Oxoglutarate <=> Oxaloacetate + L-Glutamate (R00355, EC 2.6.1.1). Catalysed by aspartate aminotransferase, cytoplasmic: 107382402, got1 (107375677); aspartate aminotransferase, mitochondrial: got2b (107381338).

[Compounds on the reference map, across all species]
CO2; Ammonia; L-Glutamate; 2-Oxoglutarate; L-Aspartate; L-Arginine; L-Glutamine; L-Ornithine; Urea; Fumarate; Carbamoyl phosphate; L-Citrulline; N-Acetylornithine; N-Acetyl-L-glutamate; Urea-1-carboxylate; N-Acetyl-L-glutamate 5-semialdehyde; N-(L-Arginino)succinate; N-Acetyl-L-glutamate 5-phosphate; N-Acetyl-L-citrulline; LysW-L-glutamate; LysW-L-glutamyl 5-phosphate; LysW-L-glutamate 5-semialdehyde; LysW-L-ornithine

[Modules complete in this genome]
Urea cycle (M00029)
Arginine biosynthesis, ornithine => arginine (M00844)

[Related pathways]
Citrate cycle (TCA cycle); Pyrimidine metabolism; Alanine, aspartate and glutamate metabolism; Arginine and proline metabolism; D-Amino acid metabolism; Nitrogen metabolism
